Toluene degradation - Roseomonas mucosa
KEGG pathway rmuc00623
Organism: Roseomonas mucosa (Prokaryotes > Bacteria > Alphaproteobacteria > Roseomonas)
Genes are placed on KEGG's reference pathway by orthology. The organism may not use every step.
Only part of this genome's gene assignments is listed here.
Class: Metabolism > Xenobiotics biodegradation and metabolism

Reactions:
* 3-Cresol => 2,3-Dihydroxytoluene. 3-Cresol + Oxygen + NADPH + H+ <=> 2,3-Dihydroxytoluene + NADP+ + H2O (R03566, EC 1.14.13.7). Catalysed by phenol 2-monooxygenase (NADPH): FOB66_01935.
* 4-Methylcatechol => 3-Methyl-cis,cis-hexadienedioate. 4-Methylcatechol + Oxygen <=> 3-Methyl-cis,cis-hexadienedioate (R05299, EC 1.13.11.1). Catalysed by catechol 1,2-dioxygenase: catA (FOB66_02985).
* 3-Methyl-cis,cis-hexadienedioate => 4-Methylmuconolactone. 4-Methylmuconolactone <=> 3-Methyl-cis,cis-hexadienedioate (R05300, EC 5.5.1.1). Catalysed by muconate cycloisomerase: FOB66_02990, FOB66_07735.
* 3-Methyl-cis,cis-hexadienedioate <=> 3-Methylmuconolactone (R09229, EC 5.5.1.1). Catalysed by muconate cycloisomerase: FOB66_02990, FOB66_07735.
* 3-Chloro-2-methyldienelactone => 3-Chloro-2-methylmaleylacetate. 3-Chloro-2-methyldienelactone + H2O <=> 3-Chloro-2-methylmaleylacetate (R09220, EC 3.1.1.45). Catalysed by carboxymethylenebutenolidase: FOB66_06285, FOB66_12390, FOB66_16065.
* 2-Chloro-5-methyl-cis-dienelactone => 2-Chloro-5-methylmaleylacetate. 2-Chloro-5-methyl-cis-dienelactone + H2O <=> 2-Chloro-5-methylmaleylacetate (R09222, EC 3.1.1.45). Catalysed by carboxymethylenebutenolidase: FOB66_06285, FOB66_12390, FOB66_16065.
